Regulon: maker-scaffold01109-augustus-gene-0.18 targets (part 33 of 33)
Species: Castanea mollissima
Database: PlantRegMap

Genes with the motif in their promoter, continued:
snap_masked-scaffold12347-abinit-gene-0.8, snap_masked-scaffold12347-abinit-gene-0.9, snap_masked-scaffold12384-abinit-gene-0.3, snap_masked-scaffold12387-abinit-gene-0.4, snap_masked-scaffold12396-abinit-gene-0.5, snap_masked-scaffold12397-abinit-gene-0.6, snap_masked-scaffold12409-abinit-gene-0.2, snap_masked-scaffold12475-abinit-gene-0.3, snap_masked-scaffold12483-abinit-gene-0.3, snap_masked-scaffold12551-abinit-gene-0.2, snap_masked-scaffold12555-abinit-gene-0.1, snap_masked-scaffold12566-abinit-gene-0.3, snap_masked-scaffold12575-abinit-gene-0.4, snap_masked-scaffold12617-abinit-gene-0.3, snap_masked-scaffold12632-abinit-gene-0.0, snap_masked-scaffold12685-abinit-gene-0.2, snap_masked-scaffold12706-abinit-gene-0.3, snap_masked-scaffold12706-abinit-gene-0.4, snap_masked-scaffold12760-abinit-gene-0.10, snap_masked-scaffold12763-abinit-gene-0.2, snap_masked-scaffold12781-abinit-gene-0.3, snap_masked-scaffold12800-abinit-gene-0.3, snap_masked-scaffold12821-abinit-gene-0.2, snap_masked-scaffold12839-abinit-gene-0.7, snap_masked-scaffold12904-abinit-gene-0.2,
snap_masked-scaffold12917-abinit-gene-0.5, snap_masked-scaffold12934-abinit-gene-0.7, snap_masked-scaffold12963-abinit-gene-0.4, snap_masked-scaffold12984-abinit-gene-0.5, snap_masked-scaffold13001-abinit-gene-0.4, snap_masked-scaffold13103-abinit-gene-0.6, snap_masked-scaffold13121-abinit-gene-0.2, snap_masked-scaffold13168-abinit-gene-0.1, snap_masked-scaffold13190-abinit-gene-0.2, snap_masked-scaffold13325-abinit-gene-0.5, snap_masked-scaffold13338-abinit-gene-0.1, snap_masked-scaffold13370-abinit-gene-0.3, snap_masked-scaffold13398-abinit-gene-0.2, snap_masked-scaffold13401-abinit-gene-0.4, snap_masked-scaffold13473-abinit-gene-0.7, snap_masked-scaffold13488-abinit-gene-0.4, snap_masked-scaffold13569-abinit-gene-0.3, snap_masked-scaffold13585-abinit-gene-0.7, snap_masked-scaffold13606-abinit-gene-0.1, snap_masked-scaffold13640-abinit-gene-0.2, snap_masked-scaffold13698-abinit-gene-0.4, snap_masked-scaffold13707-abinit-gene-0.6, snap_masked-scaffold13807-abinit-gene-0.3, snap_masked-scaffold13826-abinit-gene-0.7, snap_masked-scaffold13943-abinit-gene-0.2,
snap_masked-scaffold14016-abinit-gene-0.2, snap_masked-scaffold14059-abinit-gene-0.3, snap_masked-scaffold14154-abinit-gene-0.1, snap_masked-scaffold14188-abinit-gene-0.6, snap_masked-scaffold14208-abinit-gene-0.3, snap_masked-scaffold14210-abinit-gene-0.9, snap_masked-scaffold14234-abinit-gene-0.2, snap_masked-scaffold14237-abinit-gene-0.1, snap_masked-scaffold14255-abinit-gene-0.2, snap_masked-scaffold14307-abinit-gene-0.3, snap_masked-scaffold14309-abinit-gene-0.3, snap_masked-scaffold14316-abinit-gene-0.6, snap_masked-scaffold14370-abinit-gene-0.4, snap_masked-scaffold14371-abinit-gene-0.1, snap_masked-scaffold14395-abinit-gene-0.3, snap_masked-scaffold14408-abinit-gene-0.4, snap_masked-scaffold14421-abinit-gene-0.2, snap_masked-scaffold14441-abinit-gene-0.4, snap_masked-scaffold14449-abinit-gene-0.2, snap_masked-scaffold14451-abinit-gene-0.4, snap_masked-scaffold14478-abinit-gene-0.2, snap_masked-scaffold14500-abinit-gene-0.6, snap_masked-scaffold14543-abinit-gene-0.4, snap_masked-scaffold14561-abinit-gene-0.0, snap_masked-scaffold14657-abinit-gene-0.3,
snap_masked-scaffold14658-abinit-gene-0.1, snap_masked-scaffold14677-abinit-gene-0.2, snap_masked-scaffold14739-abinit-gene-0.1, snap_masked-scaffold14770-abinit-gene-0.6, snap_masked-scaffold14817-abinit-gene-0.6, snap_masked-scaffold14891-abinit-gene-0.2, snap_masked-scaffold14969-abinit-gene-0.5, snap_masked-scaffold15037-abinit-gene-0.2, snap_masked-scaffold15132-abinit-gene-0.3, snap_masked-scaffold15167-abinit-gene-0.6, snap_masked-scaffold15264-abinit-gene-0.3, snap_masked-scaffold15291-abinit-gene-0.3, snap_masked-scaffold15429-abinit-gene-0.2, snap_masked-scaffold15489-abinit-gene-0.4, snap_masked-scaffold15635-abinit-gene-0.2, snap_masked-scaffold15644-abinit-gene-0.3, snap_masked-scaffold15648-abinit-gene-0.2, snap_masked-scaffold15691-abinit-gene-0.1, snap_masked-scaffold15757-abinit-gene-0.3, snap_masked-scaffold15783-abinit-gene-0.1, snap_masked-scaffold15802-abinit-gene-0.2, snap_masked-scaffold15827-abinit-gene-0.3, snap_masked-scaffold15841-abinit-gene-0.1, snap_masked-scaffold15883-abinit-gene-0.9, snap_masked-scaffold15895-abinit-gene-0.4,
snap_masked-scaffold15932-abinit-gene-0.2, snap_masked-scaffold15939-abinit-gene-0.2, snap_masked-scaffold15947-abinit-gene-0.2, snap_masked-scaffold16044-abinit-gene-0.3, snap_masked-scaffold16067-abinit-gene-0.9, snap_masked-scaffold16166-abinit-gene-0.2, snap_masked-scaffold16167-abinit-gene-0.6, snap_masked-scaffold16232-abinit-gene-0.3, snap_masked-scaffold16232-abinit-gene-0.4, snap_masked-scaffold16266-abinit-gene-0.5, snap_masked-scaffold16279-abinit-gene-0.3, snap_masked-scaffold16285-abinit-gene-0.2, snap_masked-scaffold16339-abinit-gene-0.3, snap_masked-scaffold16401-abinit-gene-0.3, snap_masked-scaffold16595-abinit-gene-0.3, snap_masked-scaffold16604-abinit-gene-0.1, snap_masked-scaffold16649-abinit-gene-0.3, snap_masked-scaffold16758-abinit-gene-0.5, snap_masked-scaffold16787-abinit-gene-0.2, snap_masked-scaffold16812-abinit-gene-0.7, snap_masked-scaffold16825-abinit-gene-0.3, snap_masked-scaffold16913-abinit-gene-0.4, snap_masked-scaffold16921-abinit-gene-0.2, snap_masked-scaffold16929-abinit-gene-0.2, snap_masked-scaffold16978-abinit-gene-0.3,
snap_masked-scaffold16996-abinit-gene-0.1, snap_masked-scaffold17058-abinit-gene-0.2, snap_masked-scaffold17065-abinit-gene-0.6, snap_masked-scaffold17089-abinit-gene-0.2, snap_masked-scaffold17101-abinit-gene-0.1, snap_masked-scaffold17153-abinit-gene-0.1, snap_masked-scaffold17176-abinit-gene-0.4, snap_masked-scaffold17188-abinit-gene-0.2, snap_masked-scaffold17216-abinit-gene-0.1, snap_masked-scaffold17230-abinit-gene-0.2, snap_masked-scaffold17347-abinit-gene-0.3, snap_masked-scaffold17384-abinit-gene-0.4, snap_masked-scaffold17491-abinit-gene-0.4, snap_masked-scaffold17622-abinit-gene-0.1, snap_masked-scaffold17693-abinit-gene-0.2, snap_masked-scaffold17706-abinit-gene-0.1, snap_masked-scaffold17706-abinit-gene-0.2, snap_masked-scaffold17794-abinit-gene-0.4, snap_masked-scaffold17871-abinit-gene-0.1, snap_masked-scaffold17886-abinit-gene-0.1, snap_masked-scaffold17927-abinit-gene-0.3, snap_masked-scaffold17955-abinit-gene-0.3, snap_masked-scaffold18008-abinit-gene-0.2, snap_masked-scaffold18057-abinit-gene-0.4, snap_masked-scaffold18203-abinit-gene-0.5,
snap_masked-scaffold18230-abinit-gene-0.3, snap_masked-scaffold18243-abinit-gene-0.3, snap_masked-scaffold18269-abinit-gene-0.1, snap_masked-scaffold18318-abinit-gene-0.1, snap_masked-scaffold18389-abinit-gene-0.1, snap_masked-scaffold18452-abinit-gene-0.3, snap_masked-scaffold18469-abinit-gene-0.1, snap_masked-scaffold18548-abinit-gene-0.1, snap_masked-scaffold18668-abinit-gene-0.1, snap_masked-scaffold18730-abinit-gene-0.1, snap_masked-scaffold18818-abinit-gene-0.3, snap_masked-scaffold18865-abinit-gene-0.1, snap_masked-scaffold18902-abinit-gene-0.2, snap_masked-scaffold19071-abinit-gene-0.2, snap_masked-scaffold19118-abinit-gene-0.1, snap_masked-scaffold19175-abinit-gene-0.4, snap_masked-scaffold19293-abinit-gene-0.1, snap_masked-scaffold19339-abinit-gene-0.3, snap_masked-scaffold19378-abinit-gene-0.2, snap_masked-scaffold19433-abinit-gene-0.4, snap_masked-scaffold19529-abinit-gene-0.2, snap_masked-scaffold19541-abinit-gene-0.1, snap_masked-scaffold19659-abinit-gene-0.3, snap_masked-scaffold19671-abinit-gene-0.1, snap_masked-scaffold19690-abinit-gene-0.1,
snap_masked-scaffold19718-abinit-gene-0.3, snap_masked-scaffold19855-abinit-gene-0.2, snap_masked-scaffold19857-abinit-gene-0.2, snap_masked-scaffold20130-abinit-gene-0.1, snap_masked-scaffold20130-abinit-gene-0.3, snap_masked-scaffold20207-abinit-gene-0.1, snap_masked-scaffold20220-abinit-gene-0.2, snap_masked-scaffold20280-abinit-gene-0.2, snap_masked-scaffold20313-abinit-gene-0.1, snap_masked-scaffold20403-abinit-gene-0.2, snap_masked-scaffold20510-abinit-gene-0.5, snap_masked-scaffold20582-abinit-gene-0.4, snap_masked-scaffold20598-abinit-gene-0.0, snap_masked-scaffold20619-abinit-gene-0.1, snap_masked-scaffold20678-abinit-gene-0.2, snap_masked-scaffold20713-abinit-gene-0.1, snap_masked-scaffold20796-abinit-gene-0.2, snap_masked-scaffold20841-abinit-gene-0.0, snap_masked-scaffold20888-abinit-gene-0.3, snap_masked-scaffold20889-abinit-gene-0.2, snap_masked-scaffold20891-abinit-gene-0.2, snap_masked-scaffold21053-abinit-gene-0.6, snap_masked-scaffold21128-abinit-gene-0.1, snap_masked-scaffold21330-abinit-gene-0.1, snap_masked-scaffold21339-abinit-gene-0.1,
snap_masked-scaffold21455-abinit-gene-0.5, snap_masked-scaffold21653-abinit-gene-0.1, snap_masked-scaffold21679-abinit-gene-0.1, snap_masked-scaffold21682-abinit-gene-0.3, snap_masked-scaffold21874-abinit-gene-0.1, snap_masked-scaffold21943-abinit-gene-0.1, snap_masked-scaffold22010-abinit-gene-0.3, snap_masked-scaffold22027-abinit-gene-0.2, snap_masked-scaffold22064-abinit-gene-0.2, snap_masked-scaffold22074-abinit-gene-0.4, snap_masked-scaffold22176-abinit-gene-0.3, snap_masked-scaffold22220-abinit-gene-0.1, snap_masked-scaffold22235-abinit-gene-0.4, snap_masked-scaffold22363-abinit-gene-0.1, snap_masked-scaffold22368-abinit-gene-0.3, snap_masked-scaffold22448-abinit-gene-0.5, snap_masked-scaffold22727-abinit-gene-0.2, snap_masked-scaffold22763-abinit-gene-0.1, snap_masked-scaffold22873-abinit-gene-0.1, snap_masked-scaffold22934-abinit-gene-0.2, snap_masked-scaffold22969-abinit-gene-0.3, snap_masked-scaffold23014-abinit-gene-0.2, snap_masked-scaffold23086-abinit-gene-0.1, snap_masked-scaffold23102-abinit-gene-0.1, snap_masked-scaffold23344-abinit-gene-0.1,
snap_masked-scaffold23575-abinit-gene-0.1, snap_masked-scaffold23671-abinit-gene-0.2, snap_masked-scaffold23757-abinit-gene-0.1, snap_masked-scaffold23787-abinit-gene-0.2, snap_masked-scaffold23813-abinit-gene-0.1, snap_masked-scaffold23927-abinit-gene-0.2, snap_masked-scaffold23934-abinit-gene-0.4, snap_masked-scaffold24062-abinit-gene-0.2, snap_masked-scaffold24064-abinit-gene-0.0, snap_masked-scaffold24301-abinit-gene-0.1, snap_masked-scaffold24419-abinit-gene-0.1, snap_masked-scaffold24475-abinit-gene-0.1, snap_masked-scaffold24519-abinit-gene-0.1, snap_masked-scaffold24698-abinit-gene-0.1, snap_masked-scaffold24747-abinit-gene-0.1, snap_masked-scaffold24780-abinit-gene-0.1, snap_masked-scaffold24883-abinit-gene-0.1, snap_masked-scaffold24901-abinit-gene-0.2, snap_masked-scaffold25034-abinit-gene-0.1, snap_masked-scaffold25078-abinit-gene-0.1, snap_masked-scaffold25142-abinit-gene-0.3, snap_masked-scaffold25202-abinit-gene-0.5, snap_masked-scaffold25472-abinit-gene-0.1, snap_masked-scaffold25604-abinit-gene-0.1, snap_masked-scaffold26044-abinit-gene-0.1,
snap_masked-scaffold26547-abinit-gene-0.0, snap_masked-scaffold26725-abinit-gene-0.3, snap_masked-scaffold26772-abinit-gene-0.1, snap_masked-scaffold26805-abinit-gene-0.1, snap_masked-scaffold26835-abinit-gene-0.3, snap_masked-scaffold27102-abinit-gene-0.2, snap_masked-scaffold27120-abinit-gene-0.1, snap_masked-scaffold27156-abinit-gene-0.1, snap_masked-scaffold27242-abinit-gene-0.1, snap_masked-scaffold27289-abinit-gene-0.2, snap_masked-scaffold27308-abinit-gene-0.1, snap_masked-scaffold27540-abinit-gene-0.4, snap_masked-scaffold27591-abinit-gene-0.1, snap_masked-scaffold27637-abinit-gene-0.1, snap_masked-scaffold27663-abinit-gene-0.1, snap_masked-scaffold27948-abinit-gene-0.1, snap_masked-scaffold28048-abinit-gene-0.0, snap_masked-scaffold28149-abinit-gene-0.1, snap_masked-scaffold28238-abinit-gene-0.3, snap_masked-scaffold28416-abinit-gene-0.3, snap_masked-scaffold28800-abinit-gene-0.1, snap_masked-scaffold28935-abinit-gene-0.2, snap_masked-scaffold28958-abinit-gene-0.1, snap_masked-scaffold29024-abinit-gene-0.1, snap_masked-scaffold29511-abinit-gene-0.2,
snap_masked-scaffold29589-abinit-gene-0.1, snap_masked-scaffold29644-abinit-gene-0.1, snap_masked-scaffold29760-abinit-gene-0.1, snap_masked-scaffold29800-abinit-gene-0.1, snap_masked-scaffold29845-abinit-gene-0.2, snap_masked-scaffold29879-abinit-gene-0.1, snap_masked-scaffold30148-abinit-gene-0.2, snap_masked-scaffold30150-abinit-gene-0.1, snap_masked-scaffold30279-abinit-gene-0.1, snap_masked-scaffold30325-abinit-gene-0.2, snap_masked-scaffold30390-abinit-gene-0.0, snap_masked-scaffold30561-abinit-gene-0.2, snap_masked-scaffold30888-abinit-gene-0.1, snap_masked-scaffold30949-abinit-gene-0.2, snap_masked-scaffold31194-abinit-gene-0.3, snap_masked-scaffold31207-abinit-gene-0.2, snap_masked-scaffold32004-abinit-gene-0.1, snap_masked-scaffold32099-abinit-gene-0.1, snap_masked-scaffold33104-abinit-gene-0.1, snap_masked-scaffold33287-abinit-gene-0.1, snap_masked-scaffold33695-abinit-gene-0.2, snap_masked-scaffold33695-abinit-gene-0.3, snap_masked-scaffold33747-abinit-gene-0.1, snap_masked-scaffold33890-abinit-gene-0.2, snap_masked-scaffold34113-abinit-gene-0.1,
snap_masked-scaffold34231-abinit-gene-0.1, snap_masked-scaffold34832-abinit-gene-0.0, snap_masked-scaffold35112-abinit-gene-0.1, snap_masked-scaffold35185-abinit-gene-0.1, snap_masked-scaffold35325-abinit-gene-0.1, snap_masked-scaffold35683-abinit-gene-0.1, snap_masked-scaffold36046-abinit-gene-0.1, snap_masked-scaffold36395-abinit-gene-0.5, snap_masked-scaffold37376-abinit-gene-0.1, snap_masked-scaffold37449-abinit-gene-0.1, snap_masked-scaffold37855-abinit-gene-0.1, snap_masked-scaffold38087-abinit-gene-0.1, snap_masked-scaffold38257-abinit-gene-0.1, snap_masked-scaffold38311-abinit-gene-0.1, snap_masked-scaffold38775-abinit-gene-0.1, snap_masked-scaffold38813-abinit-gene-0.1, snap_masked-scaffold38962-abinit-gene-0.1, snap_masked-scaffold39606-abinit-gene-0.1, snap_masked-scaffold39667-abinit-gene-0.1, snap_masked-scaffold40052-abinit-gene-0.1, snap_masked-scaffold40087-abinit-gene-0.0, snap_masked-scaffold40443-abinit-gene-0.0, snap_masked-scaffold40774-abinit-gene-0.2, snap_masked-scaffold40975-abinit-gene-0.1
